Organism: Prolemur simus. Proteins placed by automatic annotation (unreviewed entries).

Sub-pathway: XMP from IMP
Step 1 of 1: IMP dehydrogenase (EC 1.1.1.205). Genes: IMPDH1 (A0A8C8YSZ8), QRICH1 (A0A8C9ARG9)
  IMP + NAD(+) + H2O = XMP + NADH + H(+) [RHEA:11708]

Pathway: XMP biosynthesis via de novo pathway (purine metabolism) in Prolemur simus.
